Oxidative phosphorylation - Chlorocebus sabaeus (green monkey)
KEGG pathway csab00190
Organism: Chlorocebus sabaeus (green monkey) (Eukaryotes > Animals > Mammals > Primates)
Derived from the reference map by orthology, which does not show that the pathway is active here.
Class: Metabolism > Energy metabolism

Reactions:
* Succinate + Quinone => Fumarate + Hydroquinone. Quinone + Succinate <=> Hydroquinone + Fumarate (R02164, EC 1.3.5.1). Catalysed by succinate dehydrogenase (ubiquinone) flavoprotein subunit: SDHA (103215231), 103215235; succinate dehydrogenase (ubiquinone) iron-sulfur subunit: SDHB (103225507); succinate dehydrogenase (ubiquinone) cytochrome b560 subunit: SDHC (103223678).
* Ubiquinone + NADH + H+ => Ubiquinol + NAD+. Ubiquinone + NADH + H+ + 4 H+ <=> Ubiquinol + NAD+ + 4 H+ (R11945, EC 7.1.1.2). Catalysed by NADH-ubiquinone oxidoreductase chain 1: ND1 (4097488); NADH-ubiquinone oxidoreductase chain 2: ND2 (4097489); NADH-ubiquinone oxidoreductase chain 3: ND3 (4097495); NADH-ubiquinone oxidoreductase chain 4: ND4 (4097497); NADH-ubiquinone oxidoreductase chain 4L: ND4L (4097496); NADH-ubiquinone oxidoreductase chain 5: ND5 (4097498); NADH-ubiquinone oxidoreductase chain 6: ND6 (4097499); NADH dehydrogenase (ubiquinone) Fe-S protein 1: NDUFS1 (103217702); NADH dehydrogenase (ubiquinone) Fe-S protein 2: NDUFS2 (103223688); NADH dehydrogenase (ubiquinone) Fe-S protein 3: NDUFS3 (103236018); NADH dehydrogenase (ubiquinone) Fe-S protein 7: NDUFS7 (103233605); NADH dehydrogenase (ubiquinone) Fe-S protein 8: NDUFS8 (103215835); NADH dehydrogenase (ubiquinone) flavoprotein 1: NDUFV1 (103216555); NADH dehydrogenase (ubiquinone) flavoprotein 2: NDUFV2 (103222752).
* Ubiquinone + Succinate <=> Ubiquinol + Fumarate (R13223, EC 1.3.5.1). Catalysed by succinate dehydrogenase (ubiquinone) flavoprotein subunit: SDHA, 103215235; succinate dehydrogenase (ubiquinone) iron-sulfur subunit: SDHB.

Other genes on the map:
* NDUFS4 (103221350): NADH:ubiquinone oxidoreductase subunit S4 [K03937]
* 103228810: NADH dehydrogenase [ubiquinone] iron-sulfur protein 5 [K03938]
* 103236524: NADH dehydrogenase [ubiquinone] iron-sulfur protein 5-like [K03938]
* NDUFS6 (103214941): NADH:ubiquinone oxidoreductase subunit S6 [K03939]
* NDUFV3 (103219478): NADH:ubiquinone oxidoreductase subunit V3 [K03944]
* NDUFA1 (103247345): NADH:ubiquinone oxidoreductase subunit A1 [K03945]
* NDUFA2 (103244665): NADH:ubiquinone oxidoreductase subunit A2 [K03946]
* 103244309: NADH dehydrogenase [ubiquinone] 1 alpha subcomplex subunit 3 [K03947]
* NDUFA3 (103235239): NADH:ubiquinone oxidoreductase subunit A3 [K03947]
* COXFA4 (103226480): NDUFA4, mitochondrial complex associated [K03948]
* 103244129: NADH dehydrogenase [ubiquinone] 1 alpha subcomplex subunit 4 [K03948]
* COXFA4L2 (103238561): NDUFA4, mitochondrial complex associated like 2 [K03948]
* NDUFA5 (103226813): NADH:ubiquinone oxidoreductase subunit A5 [K03949]
* 103219870: uncharacterized LOC103219870 [K03949]
* NDUFA6 (103223414): NADH:ubiquinone oxidoreductase subunit A6 [K03950]
* 103225256: NADH dehydrogenase [ubiquinone] 1 alpha subcomplex subunit 6-like [K03950]
* NDUFA7 (103233836): NADH:ubiquinone oxidoreductase subunit A7 [K03951]
* NDUFA8 (103218895): NADH:ubiquinone oxidoreductase subunit A8 [K03952]
* NDUFA9 (103218424): NADH:ubiquinone oxidoreductase subunit A9 [K03953]
* NDUFA10 (103218204): NADH:ubiquinone oxidoreductase subunit A10 [K03954]
* NDUFAB1 (103229745): NADH:ubiquinone oxidoreductase subunit AB1 [K03955]
* NDUFA11 (103233757): NADH:ubiquinone oxidoreductase subunit A11 [K03956]
* NDUFA12 (103238888): NADH:ubiquinone oxidoreductase subunit A12 [K11352]
* NDUFA13 (103234228): NADH:ubiquinone oxidoreductase subunit A13 [K11353]
* NDUFB1 (103229567): NADH:ubiquinone oxidoreductase subunit B1 [K03957]
* NDUFB2 (103227023): NADH:ubiquinone oxidoreductase subunit B2 [K03958]
* NDUFB3 (103217629): NADH:ubiquinone oxidoreductase subunit B3 [K03959]
* 103228104: NADH dehydrogenase [ubiquinone] 1 beta subcomplex subunit 4-like [K03960]
* NDUFB4 (103228205): NADH:ubiquinone oxidoreductase subunit B4 [K03960]
* NDUFB5 (103221202): NADH:ubiquinone oxidoreductase subunit B5 [K03961]
* NDUFB6 (103219306): NADH:ubiquinone oxidoreductase subunit B6 [K03962]
* NDUFB7 (103234046): NADH:ubiquinone oxidoreductase subunit B7 [K03963]
* NDUFB8 (103216390): NADH:ubiquinone oxidoreductase subunit B8 [K03964]
* NDUFB9 (103237406): NADH:ubiquinone oxidoreductase subunit B9 [K03965]
* NDUFB10 (103226429): NADH:ubiquinone oxidoreductase subunit B10 [K03966]
* NDUFB11 (103231882): NADH:ubiquinone oxidoreductase subunit B11 [K11351]
* NDUFC1 (103236278): NADH:ubiquinone oxidoreductase subunit C1 [K03967]
* NDUFC2 (103248104): NADH:ubiquinone oxidoreductase subunit C2 [K03968]

Modules complete in this genome:
* NADH:ubiquinone oxidoreductase, mitochondria (M00142)
* NADH dehydrogenase (ubiquinone) Fe-S protein/flavoprotein complex, mitochondria (M00143)
* NADH dehydrogenase (ubiquinone) 1 alpha subcomplex (M00146)
* NADH dehydrogenase (ubiquinone) 1 beta subcomplex (M00147)
* Succinate dehydrogenase (ubiquinone) (M00148)
* Cytochrome bc1 complex respiratory unit (M00151)
* Cytochrome bc1 complex (M00152)
* Cytochrome c oxidase (M00154)
* F-type ATPase, eukaryotes (M00158)
* V-type ATPase, eukaryotes (M00160)
